Organism: Molothrus ater. Proteins placed by automatic annotation (unreviewed entries).

Sub-pathway: protein N(6)-(lipoyl)lysine from lipoate
Step 2 of 2: lipoyl amidotransferase (EC 2.3.1.200). Genes: Lipt1 (MOLATE_R00770, A0A7L3VH36)
  N(6)-[(R)-lipoyl]-L-lysyl-[glycine-cleavage complex H protein] + L-lysyl-[lipoyl-carrier protein] = L-lysyl-[glycine-cleavage complex H protein] + N(6)-[(R)-lipoyl]-L-lysyl-[lipoyl-carrier protein] [RHEA:16413]
  (R)-lipoyl-5'-AMP + L-lysyl-[lipoyl-carrier protein] = N(6)-[(R)-lipoyl]-L-lysyl-[lipoyl-carrier protein] + AMP + 2 H(+) [RHEA:20473]

Pathway: protein lipoylation via exogenous pathway (protein modification) in Molothrus ater.
